EMBL GEMs Acidomonas methanolica NBRC 104435 MB58: Glutamate metabolism
Organism: Acidomonas methanolica NBRC 104435 MB58
3 reactions and 5 genes.
The model file names no subsystems; reactions are grouped by the subsystem or pathway that their identifiers have in BiGG, VMH, KEGG or MetaCyc, so a group may be only a fragment of its pathway.

- ATP + L-Glutamate + Ammonium -> ADP + L-Glutamine + H+ + Phosphate in the cytosol. Glutamine synthetase (EC 6.3.1.2), encoded by WP_081797882.1.
- L-Glutamine + H2O -> L-Glutamate + Ammonium in the cytosol. Glutaminase (EC 6.3.5.5), encoded by WP_042056546.1 or WP_081797389.1.
- 2-Oxoglutarate + L-Glutamine + H+ + NADPH -> 2 L-Glutamate + NADP+ in the cytosol. Glutamate synthase (NADPH) (EC 1.4.1.13), encoded by WP_042060315.1 and WP_042060317.1.

Genes: WP_081797882.1, WP_042056546.1, WP_081797389.1, WP_042060315.1, WP_042060317.1